A KEGG organism pathway
Organism: Neomicrococcus aestuarii (Prokaryotes > Bacteria > Actinomycetota > Neomicrococcus)
The steps and any description are KEGG's general ones. This genome's genes are matched to them by orthology.

Genes
BHE16_04915: transcription-repair coupling factor [K03723; EC 5.6.2.4]
BHE16_03200: excinuclease ABC subunit
BHE16_11125: excinuclease ABC subunit
BHE16_03240: excinuclease ABC subunit
BHE16_03185: excinuclease ABC subunit

Name of this pathway: Nucleotide excision repair - Neomicrococcus aestuarii
KEGG pathway nae03420
Class: Genetic Information Processing > Replication and repair
